One subsystem of EMBL GEMs Alicyclobacillus acidiphilus NBRC 100859, a genome-scale metabolic model of Alicyclobacillus acidiphilus NBRC 100859: 37 reactions and 24 genes.
The model file names no subsystems; reactions are grouped by the subsystem or pathway that their identifiers have in BiGG, VMH, KEGG or MetaCyc, so a group may be only a fragment of its pathway.

- Acetaldehyde [extracellular space] <-> Acetaldehyde [cytosol]. Acetaldehyde reversible transport, spontaneous (no gene).
- D Arabinose [extracellular space] <-> D Arabinose [cytosol]. D arabinose reversible transport, no gene assigned.
- L-Arginine [extracellular space] + H+ [extracellular space] -> L-Arginine [cytosol] + H+ [cytosol]. L arganine reversible transport via proton symport, encoded by WP_067624747.1.
- L-Arginine [extracellular space] <-> L-Arginine [cytosol]. ARGtiDF, encoded by WP_083511593.1.
- Benzoate [extracellular space] <-> Benzoate [cytosol]. Benzoate transport (diffusion), spontaneous (no gene).
- 1,5-Diaminopentane [cytosol] + H+ [extracellular space] + L-Lysine [extracellular space] -> H+ [cytosol] + L-Lysine [cytosol] + 1,5-Diaminopentane [extracellular space]. Lysine/Cadaverine antiporter, no gene assigned.
- L-Lysine [extracellular space] <-> L-Lysine [cytosol]. LYStiDF, encoded by WP_083511593.1.
- CO2 [extracellular space] <-> CO2 [cytosol]. CO2 transporter via diffusion, spontaneous (no gene).
- Deoxyadenosine [extracellular space] + H+ [extracellular space] -> Deoxyadenosine [cytosol] + H+ [cytosol]. Deoxyadenosine transport in via proton symport, encoded by WP_067620222.1.
- H+ [extracellular space] + D-Lactate [extracellular space] <-> H+ [cytosol] + D-Lactate [cytosol]. D lactate transport via proton symport, no gene assigned.
- ATP [cytosol] + H2O [cytosol] + Deoxyribose [extracellular space] -> ADP [cytosol] + H+ [cytosol] + Phosphate [cytosol] + Deoxyribose [cytosol]. Deoxyribose transport via ABC system, encoded by WP_067621492.1 and WP_067621493.1 and WP_067621494.1 and WP_067624708.1.
- Ethanolamine [extracellular space] <-> Ethanolamine [cytosol]. Ethanolamine transport via diffusion  extracellular, no gene assigned.
- L-Fucose [extracellular space] + H+ [extracellular space] <-> L-Fucose [cytosol] + H+ [cytosol]. L-fucose transport via proton symport, no gene assigned.
- D-Glucose [extracellular space] + H+ [extracellular space] -> D-Glucose [cytosol] + H+ [cytosol]. D-glucose transport in via proton symport, encoded by WP_067619869.1.
- D-Glyceraldehyde [extracellular space] <-> D-Glyceraldehyde [cytosol]. Glyceraldehyde facilitated diffusion, encoded by WP_083511877.1.
- Glycerol [cytosol] <-> Glycerol [extracellular space]. Glycerol transport via channel, encoded by WP_083511877.1.
- Glycine [extracellular space] + H+ [extracellular space] <-> Glycine [cytosol] + H+ [cytosol]. Glycine reversible transport via proton symport, encoded by WP_067618289.1.
- Guanosine [extracellular space] + H+ [extracellular space] -> Guanosine [cytosol] + H+ [cytosol]. Guanosine transport in via proton symport, encoded by WP_067620222.1.
- H2O [extracellular space] <-> H2O [cytosol]. H2O transport via diffusion, spontaneous (no gene).
- Hydrogen sulfide [extracellular space] <-> Hydrogen sulfide [cytosol]. H2St, spontaneous (no gene).
- H+ [extracellular space] + Potassium [extracellular space] -> H+ [cytosol] + Potassium [cytosol]. Potassium reversible transport  via proton symport, encoded by WP_067623533.1 or WP_083511700.1.
- H+ [extracellular space] + L-Lysine [extracellular space] -> H+ [cytosol] + L-Lysine [cytosol]. L lysine reversible transport via proton symport, encoded by WP_083511735.1.
- H+ [extracellular space] + D-Mannose [extracellular space] -> H+ [cytosol] + D-Mannose [cytosol]. D mannose transport in via proton symport, encoded by WP_067619869.1.
- Sodium [cytosol] + H+ [extracellular space] -> H+ [cytosol] + Sodium [extracellular space]. Sodium proton antiporter  HNA is 11, encoded by WP_067621780.1 or WP_083511767.1.
- Ammonium [extracellular space] <-> Ammonium [cytosol]. Ammonia reversible transport, encoded by WP_067620225.1 or WP_083511548.1 (can also be spontaneous).
- Nitric oxide [extracellular space] <-> Nitric oxide [cytosol]. NO transport (diffusion), no gene assigned.
- O2 [extracellular space] <-> O2 [cytosol]. O2 transport  diffusion, spontaneous (no gene).
- H+ [extracellular space] + Phosphate [extracellular space] <-> H+ [cytosol] + Phosphate [cytosol]. Phosphate reversible transport via symport, encoded by WP_067623244.1 or WP_067624603.1.
- H+ [extracellular space] + L-Proline [extracellular space] <-> H+ [cytosol] + L-Proline [cytosol]. L proline reversible transport via proton symport, encoded by WP_067623674.1 or WP_083511736.1.
- Spermidine [cytosol] + H+ [extracellular space] -> H+ [cytosol] + Spermidine [extracellular space]. Spermidine transport out via proton antiport, encoded by WP_067622980.1.
- H+ [extracellular space] + Succinate [extracellular space] <-> H+ [cytosol] + Succinate [cytosol]. Succinate transport via proton symport, encoded by WP_067618377.1.
- H+ [extracellular space] + Thiamin [extracellular space] -> H+ [cytosol] + Thiamin [cytosol]. Thiamine transport in via proton symport, no gene assigned.
- Uracil [extracellular space] <-> Uracil [cytosol]. Uracil transport via facilated diffusion, encoded by WP_083511826.1.
- Urea [extracellular space] <-> Urea [cytosol]. Urea transport via facilitate diffusion, encoded by WP_083511877.1.
- H+ [extracellular space] + Xanthosine [extracellular space] <-> H+ [cytosol] + Xanthosine [cytosol]. Xanthosine transport in via proton symport, encoded by WP_067620222.1.
- Ornithine [extracellular space] <-> Ornithine [cytosol]. Ornithine transport via diffusion, encoded by WP_083511593.1.
- Ornithine [cytosol] + Putrescine [extracellular space] <-> Putrescine [cytosol] + Ornithine [extracellular space]. Putrescine/ornithine antiporter, encoded by WP_083511593.1.

Genes: WP_067624747.1, WP_083511593.1, WP_067620222.1, WP_067621492.1, WP_067621493.1, WP_067621494.1, WP_067624708.1, WP_067619869.1, WP_083511877.1, WP_067618289.1, WP_067623533.1, WP_083511700.1, WP_083511735.1, WP_067621780.1, WP_083511767.1, WP_067620225.1, WP_083511548.1, WP_067623244.1, WP_067624603.1, WP_067623674.1, WP_083511736.1, WP_067622980.1, WP_067618377.1, WP_083511826.1

Subsystem: Transport, extracellular